A KEGG organism pathway
Organism: Candidatus Bandiella euplotis (Prokaryotes > Bacteria > Alphaproteobacteria > Bandiella)
Genes are placed on KEGG's reference pathway by orthology. The organism may not use every step.
Only part of this genome's gene assignments is listed here.

[Reactions]
- 1-Acyl-sn-glycerol 3-phosphate => Phosphatidate. Phosphatidate + CoA <=> 1-Acyl-sn-glycerol 3-phosphate + Acyl-CoA (R02241, EC 2.3.1.51). Catalysed by 1-acyl-sn-glycerol-3-phosphate acyltransferase: Bandiella_01360.
- Acyl phosphate + sn-Glycerol 3-phosphate => 1-Acyl-sn-glycerol 3-phosphate. Acyl phosphate + sn-Glycerol 3-phosphate <=> 1-Acyl-sn-glycerol 3-phosphate + Orthophosphate (R12241, EC 2.3.1.275). Catalysed by acyl phosphate:glycerol-3-phosphate acyltransferase: Bandiella_01012.
- Acyl-[acyl-carrier protein] => Acyl phosphate. Acyl-[acyl-carrier protein] + Orthophosphate <=> Acyl phosphate + Acyl-carrier protein (R12240, EC 2.3.1.274). Catalysed by phosphate acyltransferase: Bandiella_00862.

This pathway is Glycerolipid metabolism - Candidatus Bandiella euplotis.
KEGG pathway bwf00561
Class: Metabolism > Lipid metabolism
